730.57 (emmamglass/Bacterial_Pathogens_GENRE_Database): Galactose metabolism
Organism: Pseudactinobacillus ducreyi
6 reactions and 5 genes.
The model file names no subsystems; reactions are grouped by the subsystem or pathway that their identifiers have in BiGG, VMH, KEGG or MetaCyc, so a group may be only a fragment of its pathway.
Identifiers like hdu:HD_0465 are KEGG genes, often of other species, which seem to stand in for this genome's matching genes.

1. CTP:D-Tagatose 6-phosphate 1-phosphotransferase, EC 2.7.1.11
   D-Tagatose 6-phosphate + CTP ⇌ D-Tagatose 1,6-biphosphate + H+ + CDP  (cytosol)
   Genes: hdu:HD_0465

2. ITP:D-Tagatose 6-phosphate 1-phosphotransferase, EC 2.7.1.11
   ITP + D-Tagatose 6-phosphate ⇌ H+ + IDP + D-Tagatose 1,6-biphosphate  (cytosol)
   Genes: hdu:HD_0465

3. UTP:D-Tagatose 6-phosphate 1-phosphotransferase, EC 2.7.1.11
   UTP + D-Tagatose 6-phosphate ⇌ UDP + H+ + D-Tagatose 1,6-biphosphate  (cytosol)
   Genes: hdu:HD_0465

4. ATP:D-tagatose-6-phosphate 1-phosphotransferase, EC 2.7.1.11, 2.7.1.144, 2.7.1.56
   ATP + D-Tagatose 6-phosphate ⇌ ADP + H+ + D-Tagatose 1,6-biphosphate  (cytosol)
   Genes: hdu:HD_0465

5. 4-epimerase, EC 5.1.3.2
   UDP-glucose ⇌ UDP-galactose  (cytosol)
   Genes: hdu:HD_0829 or mum:FCL38_00945 or gur:Gura_1685

6. Galactan Galactohydrolase, EC 3.2.1.145, 3.2.1.23
   H2O → beta D-Galactose  (cytosol)
   Genes: pdi:BDI_1518

Genes: hdu:HD_0465, hdu:HD_0829, mum:FCL38_00945, gur:Gura_1685, pdi:BDI_1518